UDP-alpha-D-glucuronate biosynthesis in Vagococcus acidifermentans

Class: Nucleotide-sugar biosynthesis. Proteins placed by automatic annotation (unreviewed entries).

Sub-pathway: UDP-alpha-D-glucuronate from UDP-alpha-D-glucose
Step 1 of 1: UDP-glucose 6-dehydrogenase (EC 1.1.1.22). Genes: CBF27_04140 (A0A430AZD9)
  UDP-alpha-D-glucose + 2 NAD(+) + H2O = UDP-alpha-D-glucuronate + 2 NADH + 3 H(+) [RHEA:23596]
